EMBL GEMs Mycobacterium conspicuum DSM 44136: Galactose metabolism
Organism: Mycobacterium conspicuum DSM 44136
3 reactions.
The model file names no subsystems; reactions are grouped by the subsystem or pathway that their identifiers have in BiGG, VMH, KEGG or MetaCyc, so a group may be only a fragment of its pathway.

1. Galactose 1 phosphate uridylyltransferase, EC 2.7.7.64
   Alpha-D-Galactose 1-phosphate + H+ + UTP <=> Diphosphate + UDPgalactose  (cytosol)

2. Beta-glucuronidase (tryptophanyl)
   H2O + Tryptophanyl-beta-D-glucuronide => D-Glucuronate + H+ + L-Tryptophan  (cytosol)

3. Glucuronosyltransferase (tryptophanyl)
   L-Tryptophan + UDP-D-glucuronate <=> UDP + Tryptophanyl-beta-D-glucuronide  (cytosol)